Organism: Mus musculus
Source: Rat Genome Database disease ontology annotations
Evidence codes: ISO sequence orthology

Genes annotated directly (1):
- Kcne2 (potassium voltage-gated channel, Isk-related subfamily, gene 2): ISO from CTD; ISO from OMIM

Disease: familial atrial fibrillation 4
A familial atrial fibrillation that has material basis in heterozygous mutation in the KCNE2 gene on chromosome 21q22.11.
Identifier: DOID:0061373
Synonyms: ATFB4
Parent terms: is a familial atrial fibrillation; is a autosomal dominant disease
